L-methionine biosynthesis via de novo pathway in Elaphomyces granulatus

Class: Amino-acid biosynthesis. Proteins placed by automatic annotation (unreviewed entries).

Sub-pathway: L-homoserine from L-aspartate
Step 3 of 3: homoserine dehydrogenase (EC 1.1.1.3). Genes: Egran_02256 (A0A232M0Q7)
  L-homoserine + NADP(+) = L-aspartate 4-semialdehyde + NADPH + H(+) [RHEA:15761]

Not placed at a step:
Other members. Genes: Egran_01156 (A0A232M467)
